Lipid IV(A) biosynthesis in Mucilaginibacter gotjawali

Class: Glycolipid biosynthesis. Proteins placed by automatic annotation (unreviewed entries).

Sub-pathway: lipid IV(A) from (3R)-3-hydroxytetradecanoyl-[acyl-carrier-protein] and UDP-N-acetyl-alpha-D-glucosamine
Step 2 of 6: UDP-3-O-acyl-N-acetylglucosamine deacetylase (EC 3.5.1.108). Genes: lpxC (MgSA37_00674, A0A110B0R1)
  a UDP-3-O-[(3R)-3-hydroxyacyl]-N-acetyl-alpha-D-glucosamine + H2O = a UDP-3-O-[(3R)-3-hydroxyacyl]-alpha-D-glucosamine + acetate [RHEA:67816]
Step 6 of 6: tetraacyldisaccharide 4'-kinase (EC 2.7.1.130). Genes: lpxK (MgSA37_04140, A0A110B486)
  a lipid A disaccharide + ATP = a lipid IVA + ADP + H(+) [RHEA:67840]

Not placed at a step:
Other members. Genes: lpxK (FHS11_003295, A0A839SHA1), lpxC (FHS11_004152, A0A839SLI1)
